(R)-pantothenate biosynthesis in Moritella marina ATCC 15381

Class: Cofactor biosynthesis. Proteins placed by automatic annotation (unreviewed entries).

Sub-pathway: (R)-pantoate from 3-methyl-2-oxobutanoate
Step 1 of 2: 3-methyl-2-oxobutanoate hydroxymethyltransferase (EC 2.1.2.11). Genes: panB (FR932_00725, A0A5J6WF57)
  (6R)-5,10-methylene-5,6,7,8-tetrahydrofolate + 3-methyl-2-oxobutanoate + H2O = 2-dehydropantoate + (6S)-5,6,7,8-tetrahydrofolate [RHEA:11824]
Step 2 of 2: 2-dehydropantoate 2-reductase (EC 1.1.1.169). Genes: FR932_14625 (A0A5J6WPB3)
  (R)-pantoate + NADP(+) = 2-dehydropantoate + NADPH + H(+) [RHEA:16233]

Sub-pathway: beta-alanine from L-aspartate
Step 1 of 1: aspartate 1-decarboxylase (EC 4.1.1.11). Genes: panD (FR932_00715, A0A5J6WG46)
  L-aspartate + H(+) = beta-alanine + CO2 [RHEA:19497]

Sub-pathway: (R)-pantothenate from (R)-pantoate and beta-alanine
Step 1 of 1: pantoate--beta-alanine ligase (AMP-forming) (EC 6.3.2.1). Genes: panC (FR932_00720, A0A5J6WI52)
  (R)-pantoate + beta-alanine + ATP = (R)-pantothenate + AMP + diphosphate + H(+) [RHEA:10912]
